Glycolysis in Ruegeria marisrubri

Class: Carbohydrate degradation. Proteins placed by automatic annotation (unreviewed entries).

Sub-pathway: D-glyceraldehyde 3-phosphate and glycerone phosphate from D-glucose
Step 2 of 4: glucose-6-phosphate isomerase (EC 5.3.1.9). Genes: pgi (AVO45_10480, A0A0X3TML1), pgi (AVO45_03560, A0A101CZ86)
  alpha-D-glucose 6-phosphate = beta-D-fructose 6-phosphate [RHEA:11816]
Step 4 of 4: fructose-bisphosphate aldolase (EC 4.1.2.13). Genes: AVO45_00265 (A0A0X3UBK6)
  beta-D-fructose 1,6-bisphosphate = D-glyceraldehyde 3-phosphate + dihydroxyacetone phosphate [RHEA:14729]

Sub-pathway: D-glyceraldehyde 3-phosphate from glycerone phosphate
Step 1 of 1: triose-phosphate isomerase (EC 5.3.1.1). Genes: tpiA (AVO45_06365, A0A0X3TY79)
  D-glyceraldehyde 3-phosphate = dihydroxyacetone phosphate [RHEA:18585]

Sub-pathway: pyruvate from D-glyceraldehyde 3-phosphate
Step 2 of 5: phosphoglycerate kinase (EC 2.7.2.3). Genes: pgk (AVO45_06965, A0A0X3TYE2), pgk (AVO45_00270, A0A101CZE4)
  (2R)-3-phosphoglycerate + ATP = (2R)-3-phospho-glyceroyl phosphate + ADP [RHEA:14801]
Step 3 of 5: phosphoglycerate mutase (2,3-diphosphoglycerate-dependent) (EC 5.4.2.11); phosphoglycerate mutase (2,3-diphosphoglycerate-independent) (EC 5.4.2.12). Genes: gpmI (AVO45_11645, A0A0X3TL28)
  (2R)-2-phosphoglycerate = (2R)-3-phosphoglycerate [RHEA:15901]
Step 4 of 5: phosphopyruvate hydratase (EC 4.2.1.11). Genes: eno (AVO45_07420, A0A0X3U5I4)
  (2R)-2-phosphoglycerate = phosphoenolpyruvate + H2O [RHEA:10164]
Step 5 of 5: pyruvate kinase (EC 2.7.1.40). Genes: AVO45_16495 (A0A0X3UHW7)
  pyruvate + ATP = phosphoenolpyruvate + ADP + H(+) [RHEA:18157]

Not placed at a step:
Other members. Genes: AVO45_02465 (A0A117KH67)
